Pathway: Fructose and mannose metabolism - Streptomyces tabacisoli
KEGG pathway stac00051
Organism: Streptomyces tabacisoli (Prokaryotes > Bacteria > Actinomycetota > Streptomyces)
Derived from the reference map by orthology, which does not show that the pathway is active here.
Only part of this genome's gene assignments is listed here.
Class: Metabolism > Carbohydrate metabolism

[GDP-Man biosynthesis, Fru-6P => GDP-Man (module M01000, complete in this genome)]
1) D-Fructose 6-phosphate <=> D-Mannose 6-phosphate. D-Mannose 6-phosphate <=> D-Fructose 6-phosphate (R00772, EC 5.3.1.8). Catalysed by mannose-6-phosphate isomerase: manA (ABII15_15735).
2) D-Mannose 6-phosphate <=> D-Mannose 1-phosphate. Reaction R01818.
3) D-Mannose 1-phosphate => GDP-mannose. GTP + D-Mannose 1-phosphate <=> Diphosphate + GDP-mannose (R00885, EC 2.7.7.13). Catalysed by mannose-1-phosphate guanylyltransferase: ABII15_15805.

[Further reactions]
- D-Fructose 6-phosphate => D-Fructose 1,6-bisphosphate. ATP + D-Fructose 6-phosphate <=> ADP + D-Fructose 1,6-bisphosphate (R00756, EC 2.7.1.11). Catalysed by ATP-dependent phosphofructokinase / diphosphate-dependent phosphofructokinase: ABII15_10880.
- D-Fructose 1,6-bisphosphate => D-Fructose 6-phosphate. D-Fructose 1,6-bisphosphate + H2O <=> D-Fructose 6-phosphate + Orthophosphate (R00762, EC 3.1.3.11). Catalysed by fructose-1,6-bisphosphatase II: glpX (ABII15_24780).
- D-Fructose 6-phosphate <=> D-Fructose 1,6-bisphosphate. Diphosphate + D-Fructose 6-phosphate <=> Orthophosphate + D-Fructose 1,6-bisphosphate (R00764, EC 2.7.1.90). Catalysed by ATP-dependent phosphofructokinase / diphosphate-dependent phosphofructokinase: ABII15_10880.
- D-Glyceraldehyde 3-phosphate <=> Glycerone phosphate (R01015, EC 5.3.1.1). Catalysed by triosephosphate isomerase (TIM): tpiA (ABII15_09720).
- L-Rhamnose <=> L-Rhamnulose (R02437, EC 5.3.1.14). Catalysed by L-rhamnose isomerase / sugar isomerase: rhaI (ABII15_36250).
- alpha-D-Glucose <=> D-Fructose (R00878, EC 5.3.1.5). Catalysed by xylose isomerase: xylA (ABII15_01105), xylA (ABII15_37160).
- D-Sorbitol => alpha-D-Glucose. D-Sorbitol + Oxygen <=> alpha-D-Glucose + Hydrogen peroxide (R11620, EC 1.1.3.41). Catalysed by alditol oxidase: ABII15_30240.
- D-Allose 6-phosphate <=> D-Allulose 6-phosphate (R09030, EC 5.3.1.6). Catalysed by ribose 5-phosphate isomerase B: ABII15_13550.
- L-Fucono-1,5-lactone => L-Fuconate. L-Fucono-1,5-lactone + H2O <=> L-Fuconate (R10689, EC 3.1.1.120). Catalysed by L-fucono-1,5-lactonase: ABII15_30475.

[Modules complete in this genome]
- GDP-Man biosynthesis, Fru-6P => GDP-Man (M01000)
